Glycine biosynthesis in Lentibacillus cibarius

Class: Amino-acid biosynthesis. Proteins placed by automatic annotation (unreviewed entries).

Sub-pathway: glycine from L-serine
Step 1 of 1: glycine hydroxymethyltransferase (EC 2.1.2.1). Genes: glyA (FH966_03010, A0A549YFZ6)
  (6R)-5,10-methylene-5,6,7,8-tetrahydrofolate + glycine + H2O = (6S)-5,6,7,8-tetrahydrofolate + L-serine [RHEA:15481]
